Organism: Slackia isoflavoniconvertens. Proteins placed by automatic annotation (unreviewed entries).

Sub-pathway: dimethylallyl diphosphate from (2E)-4-hydroxy-3-methylbutenyl diphosphate
Step 1 of 1: 4-hydroxy-3-methylbut-2-enyl diphosphate reductase (EC 1.17.7.4). Genes: ispH (DMP05_04605, A0A3N0IFA0)
  dimethylallyl diphosphate + 2 oxidized [2Fe-2S]-[ferredoxin] + H2O = (2E)-4-hydroxy-3-methylbut-2-enyl diphosphate + 2 reduced [2Fe-2S]-[ferredoxin] + 2 H(+) [RHEA:24825]
  isopentenyl diphosphate + 2 oxidized [2Fe-2S]-[ferredoxin] + H2O = (2E)-4-hydroxy-3-methylbut-2-enyl diphosphate + 2 reduced [2Fe-2S]-[ferredoxin] + 2 H(+) [RHEA:24488]

Pathway: dimethylallyl diphosphate biosynthesis (isoprenoid biosynthesis) in Slackia isoflavoniconvertens.
